Porphyrin metabolism - Micromonospora cynarisoli HUAS LYJ1
KEGG pathway mcyn00860
Organism: Micromonospora cynarisoli HUAS LYJ1
Genes are placed on KEGG's reference pathway by orthology. The organism may not use every step.
Only part of this genome's gene assignments is listed here.
Class: Metabolism > Metabolism of cofactors and vitamins

## Reactions
- Cobalt-sirohydrochlorin => Cobalt-factor III. Cobalt-sirohydrochlorin + S-Adenosyl-L-methionine <=> Cobalt-factor III + S-Adenosyl-L-homocysteine (R05808, EC 2.1.1.151). Catalysed by precorrin-2/cobalt-factor-2 C20-methyltransferase: cobI (Q2K16_05965).
- Cobalt-factor III => Cobalt-precorrin 4. S-Adenosyl-L-methionine + Cobalt-factor III + Reduced acceptor <=> S-Adenosyl-L-homocysteine + Cobalt-precorrin 4 + Acceptor (R11580, EC 2.1.1.272). Catalysed by cobalt-precorrin 5A hydrolase / cobalt-factor III methyltransferase / precorrin-3B C17-methyltransferase: cobJ (Q2K16_05945).
- Cobalt-precorrin 5A => Cobalt-precorrin 5B. Cobalt-precorrin 5A + H2O <=> Cobalt-precorrin 5B + Acetaldehyde (R07772, EC 3.7.1.12). Catalysed by cobalt-precorrin 5A hydrolase / cobalt-factor III methyltransferase / precorrin-3B C17-methyltransferase: cobJ.
- Precorrin 2 => Precorrin 3A. S-Adenosyl-L-methionine + Precorrin 2 <=> S-Adenosyl-L-homocysteine + Precorrin 3A + H+ (R03948, EC 2.1.1.130). Catalysed by precorrin-2/cobalt-factor-2 C20-methyltransferase: cobI.
- Precorrin 3B => Precorrin 4. S-Adenosyl-L-methionine + Precorrin 3B <=> S-Adenosyl-L-homocysteine + Precorrin 4 (R05180, EC 2.1.1.131). Catalysed by cobalt-precorrin 5A hydrolase / cobalt-factor III methyltransferase / precorrin-3B C17-methyltransferase: cobJ.
- L-Glutamate => L-Glutamyl-tRNA(Glu). tRNA(Glu) + L-Glutamate + ATP <=> L-Glutamyl-tRNA(Glu) + Diphosphate + AMP (R05578, EC 6.1.1.17). Catalysed by glutamyl-tRNA synthetase: gltX (Q2K16_12235), gltX (Q2K16_22090).
- Uroporphyrinogen III => Coproporphyrinogen III. Uroporphyrinogen III <=> Coproporphyrinogen III + 4 CO2 (R03197, EC 4.1.1.37). Catalysed by uroporphyrinogen decarboxylase: hemE (Q2K16_29385).
- Uroporphyrinogen I => Coproporphyrinogen I. Uroporphyrinogen I <=> Coproporphyrinogen I + 4 CO2 (R04972, EC 4.1.1.37). Catalysed by uroporphyrinogen decarboxylase: hemE.
